Organism: Mesocricetibacter intestinalis. Proteins placed by automatic annotation (unreviewed entries).

Sub-pathway: 5-aminolevulinate from L-glutamyl-tRNA(Glu)
Step 1 of 2: glutamyl-tRNA reductase (EC 1.2.1.70). Genes: hemA (EDC45_1395, A0A4R6VB31)
  (S)-4-amino-5-oxopentanoate + tRNA(Glu) + NADP(+) = L-glutamyl-tRNA(Glu) + NADPH + H(+) [RHEA:12344]
Step 2 of 2: glutamate-1-semialdehyde 2,1-aminomutase (EC 5.4.3.8). Genes: hemL (EDC45_1519, A0A4R6V815)
  (S)-4-amino-5-oxopentanoate = 5-aminolevulinate [RHEA:14265]

Sub-pathway: coproporphyrinogen-III from 5-aminolevulinate
Step 1 of 4: porphobilinogen synthase (EC 4.2.1.24). Genes: EDC45_0247 (A0A4R6VLB0)
  2 5-aminolevulinate = porphobilinogen + 2 H2O + H(+) [RHEA:24064]
Step 2 of 4: hydroxymethylbilane synthase (EC 2.5.1.61). Genes: hemC (EDC45_1250, A0A4R6VB10)
  4 porphobilinogen + H2O = hydroxymethylbilane + 4 NH4(+) [RHEA:13185]
Step 3 of 4: uroporphyrinogen-III synthase (EC 4.2.1.75). Genes: EDC45_1251 (A0A4R6V8C5)
  hydroxymethylbilane = uroporphyrinogen III + H2O [RHEA:18965]
Step 4 of 4: uroporphyrinogen decarboxylase (EC 4.1.1.37). Genes: hemE (EDC45_2024, A0A4V3D9E7)
  uroporphyrinogen III + 4 H(+) = coproporphyrinogen III + 4 CO2 [RHEA:19865]

Sub-pathway: protoporphyrinogen-IX from coproporphyrinogen-III (AdoMet route)
Step 1 of 1: coproporphyrinogen dehydrogenase (EC 1.3.98.3). Genes: EDC45_0066 (A0A4R6VF78)
  coproporphyrinogen III + 2 S-adenosyl-L-methionine = protoporphyrinogen IX + 2 5'-deoxyadenosine + 2 L-methionine + 2 CO2 [RHEA:15425]

Sub-pathway: protoporphyrin-IX from protoporphyrinogen-IX
Step 1 of 1: protoporphyrinogen IX dehydrogenase (quinone) (EC 1.3.5.3). Genes: hemG (EDC45_1713, A0A4R6V788)
  protoporphyrinogen IX + 3 a quinone = protoporphyrin IX + 3 a quinol [RHEA:65032]
  protoporphyrinogen IX + 3 a ubiquinone = protoporphyrin IX + 3 a ubiquinol [RHEA:63936]
  protoporphyrinogen IX + 3 a menaquinone = protoporphyrin IX + 3 a menaquinol [RHEA:27409]

Pathway: protoporphyrin-IX biosynthesis (porphyrin-containing compound metabolism) in Mesocricetibacter intestinalis.
